ULBP2: predicted functional interactions
Reactome functional interaction network. Organism: Homo sapiens.

ULBP2 has a predicted functional interaction (classifier score) with RAET1E (0.94), RAET1G (0.89), RAET1L (0.97), ULBP1 (0.90), ULBP3 (0.90).